Fatty Acid Degradation in Mycobacterium noviomagense DSM 45145
Subsystem of EMBL GEMs Mycobacterium noviomagense DSM 45145, a genome-scale metabolic model of Mycobacterium noviomagense DSM 45145. It holds 3 reactions and 9 genes.
The model file names no subsystems; reactions are grouped by the subsystem or pathway that their identifiers have in BiGG, VMH, KEGG or MetaCyc, so a group may be only a fragment of its pathway.

- Crotonoyl-CoA + H+ + NADH → Butanoyl-CoA + NAD+ in the cytosol. Acyl-CoA dehydrogenase (butanoyl-CoA) (EC 1.3.99.2), encoded by WP_083084237.1 or WP_083085385.1 or WP_083085530.1 or WP_083087128.1 or WP_083089357.1.
- H+ + Trans-Hex-2-enoyl-CoA + NADH → Hexanoyl-CoA (n-C6:0CoA) + NAD+ in the cytosol. Acyl-CoA dehydrogenase (hexanoyl-CoA) (EC 1.3.1.44), encoded by WP_083085385.1 or WP_083087128.1 or WP_083089357.1.
- ATP + CoA + Tetradecanoate (n-C14:0) → AMP + Diphosphate + Tetradecanoyl-CoA (n-C14:0CoA) in the cytosol. Fatty acid  CoA ligase  tetradecanoate, encoded by WP_083084848.1 or WP_083086882.1 or WP_083089338.1 or WP_083089899.1.